A KEGG organism pathway
Organism: Pseudolactococcus piscium (Prokaryotes > Bacteria > Bacilli > Pseudolactococcus)
Genes are placed on KEGG's reference pathway by orthology. The organism may not use every step.

Reactions
- 3-Oxohexanoyl-CoA <=> Butanoyl-CoA + Acetyl-CoA. Acetyl-CoA + Butanoyl-CoA <=> CoA + 3-Oxohexanoyl-CoA (R01177, EC 2.3.1.9). Catalysed by acetyl-CoA C-acetyltransferase: LACPI_0520.
- Acetoacetyl-CoA <=> Acetyl-CoA. 2 Acetyl-CoA <=> CoA + Acetoacetyl-CoA (R00238, EC 2.3.1.9). Catalysed by acetyl-CoA C-acetyltransferase: LACPI_0520.
- Hexadecanoic acid <=> Palmitoyl-CoA. ATP + Hexadecanoic acid + CoA <=> AMP + Palmitoyl-CoA + Diphosphate (R01280, EC 6.2.1.3). Catalysed by long-chain-fatty-acid---CoA ligase: vraA (LACPI_0519).
- Primary alcohol <=> Aldehyde. Primary alcohol + NAD+ <=> Aldehyde + NADH + H+ (R00623, EC 1.1.1.1). Catalysed by alcohol dehydrogenase: LACPI_0956; acetaldehyde dehydrogenase / alcohol dehydrogenase: adhE (LACPI_2207).

Name of this pathway: Fatty acid degradation - Pseudolactococcus piscium
KEGG pathway lpk00071
Class: Metabolism > Lipid metabolism

Modules complete in this genome
- beta-Oxidation, acyl-CoA synthesis (M00086)
